A KEGG organism pathway
Organism: Secondary endosymbiont of Ctenarytaina eucalypti (Prokaryotes > Bacteria > Enterobacteria > unclassified aphid symbionts)
The steps and any description are KEGG's general ones. This genome's genes are matched to them by orthology.

[Reaction sequence 1]
Step 1: UDP-glucose => UDP-glucuronate. UDP-glucose + H2O + 2 NAD+ <=> UDP-glucuronate + 2 NADH + 2 H+ (R00286, EC 1.1.1.22). Catalysed by UDPglucose 6-dehydrogenase: A359_01780.
Step 2: UDP-glucuronate => UDP-L-Ara4O. UDP-glucuronate + NAD+ <=> UDP-L-Ara4O + CO2 + NADH + H+ (R07658, EC 1.1.1.305). Catalysed by UDP-4-amino-4-deoxy-L-arabinose formyltransferase / UDP-glucuronic acid dehydrogenase (UDP-4-keto-hexauronic acid decarboxylating): A359_07480.
Step 3: UDP-L-Ara4O => UDP-L-Ara4N. UDP-L-Ara4O + L-Glutamate <=> UDP-L-Ara4N + 2-Oxoglutarate (R07659, EC 2.6.1.87). Catalysed by UDP-4-amino-4-deoxy-L-arabinose-oxoglutarate aminotransferase: A359_07460.
Step 4: UDP-L-Ara4N => UDP-L-Ara4FN. 10-Formyltetrahydrofolate + UDP-L-Ara4N <=> Tetrahydrofolate + UDP-L-Ara4FN (R07660, EC 2.1.2.13). Catalysed by UDP-4-amino-4-deoxy-L-arabinose formyltransferase / UDP-glucuronic acid dehydrogenase (UDP-4-keto-hexauronic acid decarboxylating): A359_07480.
Step 5: UDP-L-Ara4FN => Undecaprenyl phosphate alpha-L-Ara4FN. UDP-L-Ara4FN + di-trans,poly-cis-Undecaprenyl phosphate <=> Undecaprenyl phosphate alpha-L-Ara4FN + UDP (R07661, EC 2.4.2.53). Catalysed by undecaprenyl-phosphate 4-deoxy-4-formamido-L-arabinose transferase: A359_07470.
Step 6: Undecaprenyl phosphate alpha-L-Ara4FN => Undecaprenyl phosphate alpha-L-Ara4N. Undecaprenyl phosphate alpha-L-Ara4FN + H2O <=> Undecaprenyl phosphate alpha-L-Ara4N + Formate (R07662, EC 3.5.1.-). Catalysed by undecaprenyl phosphate-alpha-L-ara4FN deformylase: A359_07490.

[Reaction sequence 2]
Step 1: Sedoheptulose 7-phosphate <=> D-glycero-beta-D-manno-Heptose 7-phosphate (R05645, EC 5.3.1.28). Catalysed by D-sedoheptulose 7-phosphate isomerase: A359_01680.
Step 2: D-glycero-beta-D-manno-Heptose 7-phosphate => D-glycero-beta-D-manno-Heptose 1,7-bisphosphate. ATP + D-glycero-beta-D-manno-Heptose 7-phosphate <=> ADP + D-glycero-beta-D-manno-Heptose 1,7-bisphosphate (R05646, EC 2.7.1.167). Catalysed by D-beta-D-heptose 7-phosphate kinase / D-beta-D-heptose 1-phosphate adenosyltransferase: A359_02600.
Step 3: D-glycero-beta-D-manno-Heptose 1,7-bisphosphate => D-glycero-beta-D-manno-Heptose 1-phosphate. D-glycero-beta-D-manno-Heptose 1,7-bisphosphate + H2O <=> D-glycero-beta-D-manno-Heptose 1-phosphate + Orthophosphate (R05647, EC 3.1.3.82). Catalysed by D-glycero-D-manno-heptose 1,7-bisphosphate phosphatase: A359_07060.
Step 4: D-glycero-beta-D-manno-Heptose 1-phosphate => ADP-D-glycero-beta-D-manno-heptose. ATP + D-glycero-beta-D-manno-Heptose 1-phosphate <=> Diphosphate + ADP-D-glycero-beta-D-manno-heptose (R05644, EC 2.7.7.70). Catalysed by D-beta-D-heptose 7-phosphate kinase / D-beta-D-heptose 1-phosphate adenosyltransferase: A359_02600.
Step 5: ADP-D-glycero-beta-D-manno-heptose <=> ADP-L-glycero-beta-D-manno-heptose (R05176, EC 5.1.3.20). Catalysed by ADP-L-glycero-D-manno-heptose 6-epimerase: A359_07430.

[Reaction sequence 3 (genes listed for only part of it)]
Step 1: D-Ribulose 5-phosphate <=> D-Arabinose 5-phosphate. D-Arabinose 5-phosphate <=> D-Ribulose 5-phosphate (R01530, EC 5.3.1.13). Catalysed by arabinose-5-phosphate isomerase: A359_08880.
Step 2: D-Arabinose 5-phosphate => 3-Deoxy-D-manno-octulosonate 8-phosphate. 3-Deoxy-D-manno-octulosonate 8-phosphate + Orthophosphate <=> Phosphoenolpyruvate + D-Arabinose 5-phosphate + H2O (R03254, EC 2.5.1.55). Catalysed by 2-dehydro-3-deoxyphosphooctonate aldolase (KDO 8-P synthase): A359_02530.
Step 3: 3-Deoxy-D-manno-octulosonate 8-phosphate => 3-Deoxy-D-manno-octulosonate. Reaction R03350. No gene is listed for this step.
Step 4: 3-Deoxy-D-manno-octulosonate => CMP-3-deoxy-D-manno-octulosonate. CTP + 3-Deoxy-D-manno-octulosonate <=> Diphosphate + CMP-3-deoxy-D-manno-octulosonate (R03351, EC 2.7.7.38). Catalysed by 3-deoxy-manno-octulosonate cytidylyltransferase (CMP-KDO synthetase): A359_05070.

[Reaction sequence 4 (genes listed for only part of it)]
Step 1: Sedoheptulose 7-phosphate <=> D-glycero-alpha-D-manno-Heptose 7-phosphate (R09769, EC 5.3.1.28). Catalysed by D-sedoheptulose 7-phosphate isomerase: A359_01680.
Step 2: D-glycero-alpha-D-manno-Heptose 7-phosphate => D-glycero-alpha-D-manno-Heptose 1,7-bisphosphate. Reaction R09770. No gene is listed for this step.
Step 3: D-glycero-alpha-D-manno-Heptose 1,7-bisphosphate => D-glycero-alpha-D-manno-Heptose 1-phosphate. D-glycero-alpha-D-manno-Heptose 1,7-bisphosphate + H2O <=> D-glycero-alpha-D-manno-Heptose 1-phosphate + Orthophosphate (R09771, EC 3.1.3.83). Catalysed by D-glycero-D-manno-heptose 1,7-bisphosphate phosphatase: A359_07060.
Step 4: D-glycero-alpha-D-manno-Heptose 1-phosphate => GDP-D-glycero-alpha-D-manno-heptose. Reaction R09772. No gene is listed for this step.

[Further reactions]
* D-Glucose 1-phosphate <=> UDP-glucose. UTP + D-Glucose 1-phosphate <=> Diphosphate + UDP-glucose (R00289, EC 2.7.7.9). Catalysed by UTP--glucose-1-phosphate uridylyltransferase: A359_01770.
* N-Acetyl-alpha-D-glucosamine 1-phosphate => UDP-N-acetyl-alpha-D-glucosamine. UTP + N-Acetyl-alpha-D-glucosamine 1-phosphate <=> Diphosphate + UDP-N-acetyl-alpha-D-glucosamine (R00416, EC 2.7.7.23). Catalysed by bifunctional UDP-N-acetylglucosamine pyrophosphorylase / glucosamine-1-phosphate N-acetyltransferase: A359_06510.

The pathway described above: O-Antigen nucleotide sugar biosynthesis - Secondary endosymbiont of Ctenarytaina eucalypti
KEGG pathway sect00541
Class: Metabolism > Glycan biosynthesis and metabolism

[Modules complete in this genome]
* ADP-LDmanHep biosynthesis, sedoheptulose-7P => ADP-LDmanHep (M00064)
* Und-P-alpha-L-Ara4N biosynthesis, UDP-Glc => UDP-L-Ara4FN => Und-P-alpha-L-Ara4N (M00761)
